Organism: Aspergillus tubingensis CBS 134.48. Proteins placed by automatic annotation (unreviewed entries).

Sub-pathway: betaine aldehyde from choline (monooxygenase route)
Step 1 of 1: choline monooxygenase (EC 1.14.15.7). Genes: ASPTUDRAFT_902032 (A0A1L9MS62), ASPTUDRAFT_129049 (A0A1L9MUX3), ASPTUDRAFT_44914 (A0A1L9MX96)
  choline + 2 reduced [2Fe-2S]-[ferredoxin] + O2 + 2 H(+) = betaine aldehyde hydrate + 2 oxidized [2Fe-2S]-[ferredoxin] + H2O [RHEA:17769]

Pathway: betaine biosynthesis via choline pathway (amine and polyamine biosynthesis) in Aspergillus tubingensis CBS 134.48.
